Organism: Megamonas hypermegale NCTC10570, genome GCF_900187035.1 (Negativicutes); 11 of 21 orthologous groups of one pathway present.

- TufA, Translation elongation factor EF-Tu, a GTPase (COG0050): CKV65_RS07340 (WP_027889348.1, 395 aa)
- Pth, Peptidyl-tRNA hydrolase (COG0193; EC 3.1.1.29): CKV65_RS08720 (WP_027890068.1, 203 aa)
- PrfA, Protein chain release factor RF1 (COG0216): CKV65_RS06045 (WP_027890592.1, 355 aa)
- Efp, Translation elongation factor P (EF-P)/translation initiation factor 5A (eIF-5A) (COG0231): CKV65_RS04425 (WP_027890753.1, 185 aa)
- Tsf, Translation elongation factor EF-Ts (COG0264): CKV65_RS02600 (WP_027890846.1, 215 aa)
- InfC, Translation initiation factor IF-3 (COG0290): CKV65_RS02655 (WP_027890854.1, 187 aa)
- InfA, Translation initiation factor IF-1 (COG0361): CKV65_RS07220 (WP_027889371.1, 72 aa)
- FusA, Translation elongation factor EF-G, a GTPase (COG0480): CKV65_RS03445 (WP_027890915.1, 685 aa), CKV65_RS07345 (WP_027889347.1, 692 aa)
- InfB, Translation initiation factor IF-2, a GTPase (COG0532): CKV65_RS04015 (WP_027890460.1, 786 aa)
- PrfB, Protein chain release factor PrfB (COG1186): CKV65_RS03270 (WP_197695388.1, 368 aa)
- PrfC, Peptide chain release factor RF-3 (COG4108): CKV65_RS01280 (WP_027890491.1, 542 aa)
Not found in this genome: SUI1 (COG0023), SUI2 (COG1093), GCD2 (COG1184), eRF1 (COG1503), GCD7 (COG1601), TIF6 (COG1976), EFB1 (COG2092), SelB (COG3276), TEF1 (COG5256), GCD11 (COG5257)

Pathway or system: Translation factors.
